One subsystem of Path2Models BMID000000141765, a genome-scale metabolic model of Pseudoalteromonas sp. (strain SM9913): 20 reactions and 25 genes.
The model assigns no subsystems; reactions are grouped by the KEGG pathway of their KEGG reaction, so a group may be only a fragment of its pathway. Arrows are two-way because the pipeline did not curate directions.

reaction | equation | compartment | EC | gene rule | PMID
Acetyl-CoA:acetyl-CoA C-acetyltransferase | CoA + acetoacetyl-CoA(4-) ⇌ 2 acetyl-CoA(4-) | intracellular | 2.3.1.16, 2.3.1.9 | PSM_A1499 or PSM_A1564 | -
3-Oxopropanoate:NAD+ oxidoreductase (decarboxylating, CoA-acetylating) | CoA + 3-oxopropanoate + NAD(+) ⇌ NADH(2-) + CO(2) + acetyl-CoA(4-) | intracellular | 1.2.1.-, 1.2.1.18, 1.2.1.27 | PSM_A1500 | -
3-Oxopropanoate:NADP+ oxidoreductase (decarboxylating, CoA-acetylating) | CO(2) + acetyl-CoA(4-) + NADPH ⇌ CoA + 3-oxopropanoate + NADP(+) | intracellular | 1.2.1.-, 1.2.1.18 | PSM_A1500 | -
3-oxopropanoate:NADP+ oxidoreductase (CoA-malonylating) | H(+) + malonyl-CoA(5-) + NADPH ⇌ CoA + 3-oxopropanoate + NADP(+) | intracellular | 1.2.1.-, 1.2.1.18, 1.2.1.75 | PSM_A1500 | -
Acetyl-CoA:carbon-dioxide ligase (ADP-forming) | H(+) + malonyl-CoA(5-) + ADP + phosphate ⇌ acetyl-CoA(4-) + ATP + bicarbonate | intracellular | 6.4.1.2 | PSM_A2077 or PSM_A2140 or PSM_A2825 or PSM_A2826 | -
(S)-Methylmalonate semialdehyde:NAD+ oxidoreductase (CoA-propanoylating) | CoA + NAD(+) + (S)-methylmalonate semialdehyde ⇌ NADH(2-) + CO(2) + propionyl-CoA(4-) | intracellular | 1.2.1.27 | PSM_A1500 | -
3-Oxopropanoate:NAD+ oxidoreductase (decarboxylating, CoA-acetylating) | H(+) + NADH(2-) + (R)-methylmalonyl-CoA(5-) ⇌ CoA + NAD(+) + (S)-methylmalonate semialdehyde | intracellular | 1.2.1.18 | PSM_A1500 | -
Propane-1,3-diol:NAD+ 1-oxidoreductase | H(+) + NADH(2-) + propanal ⇌ propan-1-ol + NAD(+) | intracellular | 1.1.1.1, 1.1.1.202 | MetaCyc_GH93_2514_MONOMER | -
propanoyl-CoA:phosphate propanoyltransferase | CoA + propanoyl phosphate ⇌ propionyl-CoA(4-) + phosphate | intracellular | 2.3.1.8, 2.3.1.n10 | PSM_A1358 | -
Propionyladenylate:CoA propionyltransferase | H(+) + AMP + propionyl-CoA(4-) ⇌ CoA + propanoyl-AMP(1-) | intracellular | 6.2.1.1, 6.2.1.17 | PSM_A2495 or PSM_A2364 | -
ATP:propanoate adenylyltransferase | H(+) + ATP + propionate ⇌ diphosphate(3-) + propanoyl-AMP(1-) | intracellular | 2.8.3.1, 6.2.1.1, 6.2.1.17 | PSM_A2495 or PSM_A2364 | -
propanoyl-CoA:oxaloacetate C-propanoyltransferase (thioester-hydrolysing, 1-carboxyethyl-forming) | H2O + oxaloacetate + propionyl-CoA(4-) ⇌ H(+) + (2R,3S)-2-methylcitrate + CoA | intracellular | 2.3.3.5, 4.1.3.31 | PSM_A1292 | -
3-Hydroxypropionyl-CoA hydro-lyase | H2O + acryloyl-CoA(4-) ⇌ 3-hydroxypropanoyl-CoA(4-) | intracellular | 4.2.1.116, 4.2.1.17 | PSM_A0012 or PSM_A1037 | -
glycerone-phosphate phosphate-lyase (methylglyoxal-forming) | methylglyoxal + phosphate ⇌ glycerone phosphate | intracellular | 4.2.3.3 | PSM_A0960 or MetaCyc_GH93_977_MONOMER | -
ATP:propanoate phosphotransferase | ATP + propionate ⇌ propanoyl phosphate + ADP | intracellular | 2.7.2.1, 2.7.2.15 | PSM_A1359 | -
1-aminocyclopropane-1-carboxylate aminohydrolase (isomerizing) | NH4(+) + 2-oxobutanoate ⇌ 1-aminocyclopropanecarboxylic acid zwitterion + H2O | intracellular | 3.5.99.7 | PSM_A0328 or MetaCyc_GH93_334_MONOMER | -
Succinate:CoA ligase (ADP-forming) | ADP + phosphate + succinyl-CoA(5-) ⇌ CoA + succinate(2-) + ATP | intracellular | 6.2.1.4, 6.2.1.5 | PSM_A1616 or PSM_A1617 | -
(2S,3R)-3-hydroxybutane-1,2,3-tricarboxylate pyruvate-lyase (succinate-forming) | pyruvate + succinate(2-) ⇌ (2S,3R)-3-hydroxybutane-1,2,3-tricarboxylate | intracellular | 4.1.3.30 | PSM_A1291 or MetaCyc_GH93_1314_MONOMER | -
(2S,3R)-3-Hydroxybutane-1,2,3-tricarboxylate hydro-lyase | (2S,3R)-3-hydroxybutane-1,2,3-tricarboxylate ⇌ (Z)-but-2-ene-1,2,3-tricarboxylate + H2O | intracellular | 4.2.1.99 | PSM_A0202 or PSM_A1319 | -
Succinate:CoA ligase (GDP-forming) | H(+) + CoA + succinate(2-) + GTP ⇌ GDP(2-) + phosphate + succinyl-CoA(5-) | intracellular | 6.2.1.4 | PSM_A1616 or PSM_A1617 | -

Genes: PSM_A1616, PSM_A1617, PSM_A1499, PSM_A1564, PSM_A1500, PSM_A0012, PSM_A1037, PSM_A0960, MetaCyc_GH93_977_MONOMER, PSM_A2077, PSM_A2140, PSM_A2825, PSM_A2826, PSM_A1358, PSM_A0202, PSM_A1319, PSM_A2495, PSM_A2364, PSM_A1359, PSM_A1291, MetaCyc_GH93_1314_MONOMER, PSM_A1292, PSM_A0328, MetaCyc_GH93_334_MONOMER, MetaCyc_GH93_2514_MONOMER

Subsystem: Propanoate metabolism